Organism: Haliscomenobacter hydrossis DSM 1100, genome GCF_000212735.1 (Bacteroidota); 13 of 14 orthologous groups of one pathway present.

- GlnS, Glutamyl-tRNA synthetase (COG0008; EC 6.1.1.17): HALHY_RS04975 (WP_013763446.1, 560 aa), HALHY_RS13795 (WP_013765160.1, 506 aa)
- HemA, Glutamyl-tRNA reductase (COG0373; EC 1.2.1.70): HALHY_RS13975 (WP_013765196.1, 410 aa)
- HemL, Glutamate-1-semialdehyde aminotransferase (COG0001; EC 5.4.3.8): HALHY_RS22740 (WP_013766917.1, 435 aa), HALHY_RS27305 (WP_044235722.1, 462 aa)
- HemB, Delta-aminolevulinic acid dehydratase (porphobilinogen synthase) (COG0113; EC 4.2.1.24): HALHY_RS22510 (WP_013766869.1, 353 aa)
- HemC, Porphobilinogen deaminase (COG0181; EC 2.5.1.61): HALHY_RS23610 (WP_013767083.1, 300 aa)
- HemD, Uroporphyrinogen-III synthase (COG1587; EC 4.2.1.75): HALHY_RS18000 (WP_013765977.1, 259 aa), HALHY_RS23615 (WP_013767084.1, 225 aa)
- HemE, Uroporphyrinogen-III decarboxylase (COG0407; EC 4.1.1.37): HALHY_RS28080 (WP_013767963.1, 347 aa)
- HemF, Coproporphyrinogen III oxidase, oxygen-dependent (COG0408; EC 1.3.3.3): HALHY_RS01465 (WP_013762764.1, 304 aa)
- HemN, Coproporphyrinogen III oxidase, SAM-dependent (COG0635; EC 1.3.98.3): HALHY_RS05595 (WP_013763562.1, 440 aa), HALHY_RS13100 (WP_044233692.1, 381 aa), HALHY_RS17330 (WP_013765843.1, 451 aa)
- FldA, Protoporphyrinogen IX dehydrogenase (menaquionone) (COG0716; EC 1.3.5.3): HALHY_RS03555 (WP_013763183.1, 207 aa)
- HemJ, Protoporphyrinogen oxidase HemJ (COG1981; EC 1.3.99.-): HALHY_RS18535 (WP_044235305.1, 182 aa)
- HemH, Protoheme ferro-lyase (ferrochelatase) (COG0276; EC 4.99.1.1): HALHY_RS25395 (WP_013767428.1, 337 aa)
- CysG2, Siroheme synthase (precorrin-2 oxidase/ferrochelatase domain) (COG1648; EC 1.3.1.76): HALHY_RS29450 (WP_013768237.1, 222 aa)
Not found in this genome: HemY (COG1232)

Pathway or system: Heme biosynthesis.
